Organism: Beta vulgaris
Source: MapMan bin assignment (PLAZA 5.0)

Genes assigned to this bin (1):
- EL10Ac3g07021

MapMan bin: Nucleotide metabolism > purines > ribonucleotide (RN) anabolism > adenylosuccinate synthase
Identifier: 6.1.1.10
Parent bin: Nucleotide metabolism > purines > ribonucleotide (RN) anabolism
